Inorganic Ion Transport and Metabolism in Polymorphum gilvum SL003B 26A1
Subsystem of EMBL GEMs Polymorphum gilvum SL003B 26A1, a genome-scale metabolic model of Polymorphum gilvum SL003B 26A1. It holds 42 reactions and 38 genes.
The model file names no subsystems; reactions are grouped by the subsystem or pathway that their identifiers have in BiGG, VMH, KEGG or MetaCyc, so a group may be only a fragment of its pathway.

1. Calcium / sodium antiporter (1:1)
   Calcium [cytosol] + Sodium [periplasm] ⇌ Sodium [cytosol] + Calcium [periplasm]
   Genes: WP_013652199.1

2. Chloride transport out via proton antiport (2:1) (periplasm)
   H+ [cytosol] + 2 Chloride [periplasm] → 2 Chloride [cytosol] + H+ [periplasm]
   Genes: WP_013652109.1

3. Iron (III) transport via ABC system (periplasm to cytoplasm), EC 3.6.3.30
   ATP [cytosol] + H2O [cytosol] + Fe3+ [periplasm] → ADP [cytosol] + Fe3+ [cytosol] + H+ [cytosol] + Phosphate [cytosol]
   Genes: WP_013652937.1 and WP_013654245.1 and WP_013654246.1

4. Fe-enterobactin transport via ABC system (periplasm), EC 3.6.3.34
   ATP [cytosol] + H2O [cytosol] + Fe-enterobactin [periplasm] → ADP [cytosol] + Fe-enterobactin [cytosol] + H+ [cytosol] + Phosphate [cytosol]

5. Fe-enterobactin reduction (Fe(III)-unloading)
   FADH2 + 2 Fe-enterobactin → 2 Enterochelin + FAD + 2 Fe2+ + 2 H+  (cytosol)

6. Iron (Fe+2) transport out via proton antiport (periplasm)
   Fe2+ [cytosol] + H+ [periplasm] → H+ [cytosol] + Fe2+ [periplasm]
   Genes: WP_013651009.1

7. Iron (II) transport via ABC system (periplasm)
   ATP [cytosol] + H2O [cytosol] + Fe2+ [periplasm] → ADP [cytosol] + Fe2+ [cytosol] + H+ [cytosol] + Phosphate [cytosol]
   Genes: WP_013653025.1

8. Iron (+2) transport in via permease (no H+)
   Fe2+ [periplasm] → Fe2+ [cytosol]
   Genes: WP_013651742.1

9. Enterochelin transport (secretion periplasm)
   Enterochelin [periplasm] + H+ [periplasm] → H+ [cytosol] + Enterochelin [extracellular space]
   Genes: WP_013652782.1

10. Magnesium (+2) transport in via diffusion
   Magnesium [periplasm] → Magnesium [cytosol]
   Genes: WP_013654019.1

11. Magnesium (Mg+2) ABC transporter (ubtake, periplasm), EC 3.6.3.2
   ATP [cytosol] + H2O [cytosol] + Magnesium [periplasm] → ADP [cytosol] + H+ [cytosol] + Magnesium [cytosol] + Phosphate [cytosol]
   Genes: WP_013652544.1 or WP_013653367.1

12. Molybdate transport via ABC system (periplasm), EC 3.6.3.29
   ATP [cytosol] + H2O [cytosol] + Molybdate [periplasm] → ADP [cytosol] + H+ [cytosol] + Molybdate [cytosol] + Phosphate [cytosol]
   Genes: (WP_013653309.1 and WP_013653310.1 and WP_013653311.1) or (WP_013652152.1 and WP_013652155.1 and WP_041375422.1 and WP_041375423.1)

13. Sodium transport out via proton antiport (cytoplasm to periplasm)
   Sodium [cytosol] + H+ [periplasm] → H+ [cytosol] + Sodium [periplasm]
   Genes: WP_013653548.1 or WP_013653744.1 or WP_041375378.1

14. Ammonia reversible transport (periplasm)
   Ammonium [periplasm] ⇌ Ammonium [cytosol]
   Genes: none (spontaneous)

15. Nitrate transport in via nitrite antiport (periplasm)
   Nitrite [cytosol] + Nitrate [periplasm] → Nitrate [cytosol] + Nitrite [periplasm]

16. Salmochelin S4 Fe III transport via ABC system periplasm
   ATP [cytosol] + H2O [cytosol] + Salmochelin-S4-Fe-III [periplasm] → ADP [cytosol] + H+ [cytosol] + Phosphate [cytosol] + Salmochelin-S4-Fe-III [cytosol]

17. Salmochelin S4 Fe III reduction Fe III unloading
   FADH2 + 2 Salmochelin-S4-Fe-III → FAD + 2 Fe2+ + 2 H+ + 2 Salmochelin-S4  (cytosol)

18. Salmochelin S4 transport secretion periplasm
   H+ [periplasm] + Salmochelin-S4 [periplasm] → H+ [cytosol] + Salmochelin-S4 [extracellular space]

19. Sulfate transport in via proton symport (periplasm to cytoplasm)
   H+ [periplasm] + Sulfate [periplasm] → H+ [cytosol] + Sulfate [cytosol]
   Genes: WP_013653741.1

20. Sulfate transport via ABC system (periplasm), EC 3.6.3.25
   ATP [cytosol] + H2O [cytosol] + Sulfate [periplasm] → ADP [cytosol] + H+ [cytosol] + Phosphate [cytosol] + Sulfate [cytosol]
   Genes: (WP_013653309.1 and WP_013653310.1 and WP_013653311.1) or (WP_013652152.1 and WP_013652155.1 and WP_041375422.1 and WP_041375423.1)

21. Thiosulfate transport via ABC system (periplasm), EC 3.6.3.25
   ATP [cytosol] + H2O [cytosol] + Thiosulfate [periplasm] → ADP [cytosol] + H+ [cytosol] + Phosphate [cytosol] + Thiosulfate [cytosol]
   Genes: WP_013652152.1 and WP_013652155.1 and WP_041375422.1 and WP_041375423.1

22. Cadmium (Cd+2) ABC transporter (periplasm), EC 3.6.3.46
   ATP [cytosol] + Cadmium [cytosol] + H2O [cytosol] → ADP [cytosol] + H+ [cytosol] + Phosphate [cytosol] + Cadmium [periplasm]
   Genes: WP_013654747.1

23. Cadmium (+2) transport in via permease (no H+)
   Cadmium [periplasm] → Cadmium [cytosol]
   Genes: WP_013651742.1

24. Cadmium (Cd+2) transport out via proton antiport (periplasm)
   Cadmium [cytosol] + H+ [periplasm] → H+ [cytosol] + Cadmium [periplasm]
   Genes: WP_013651009.1 or WP_085997606.1

25. Cobalt (Co+2) ABC transporter (periplasm)
   ATP [cytosol] + Co2+ [cytosol] + H2O [cytosol] → ADP [cytosol] + H+ [cytosol] + Phosphate [cytosol] + Co2+ [periplasm]
   Genes: WP_013654744.1 or WP_013654747.1

26. Cobalt II transport via ABC system periplasm I
   ATP [cytosol] + H2O [cytosol] + Co2+ [periplasm] → ADP [cytosol] + Co2+ [cytosol] + H+ [cytosol] + Phosphate [cytosol]
   Genes: WP_013652187.1 and WP_013652188.1 and WP_013652190.1

27. Cobalt (Co+2) transport out via proton antiport (periplasm)
   Co2+ [cytosol] + H+ [periplasm] → H+ [cytosol] + Co2+ [periplasm]
   Genes: WP_013651009.1 or WP_085997606.1

28. Cobalt transport in via permease (no H+)
   Co2+ [periplasm] → Co2+ [cytosol]
   Genes: WP_013651742.1 or WP_013654019.1

29. Copper (Cu+2) ABC transporter (periplasm), EC 3.6.3.4
   ATP [cytosol] + Cu2+ [cytosol] + H2O [cytosol] → ADP [cytosol] + H+ [cytosol] + Phosphate [cytosol] + Cu2+ [periplasm]
   Genes: WP_013654747.1 or WP_021099112.1

30. Copper transport in via permease (no H+)
   Cu2+ [periplasm] → Cu2+ [cytosol]
   Genes: WP_013651742.1

31. Potassium transport in via proton symport (periplasm)
   H+ [periplasm] + Potassium [periplasm] → H+ [cytosol] + Potassium [cytosol]
   Genes: WP_013653041.1 or (WP_013653041.1 and WP_041375442.1)

32. Potassium transport out via proton antiport (periplasm)
   Potassium [cytosol] + H+ [periplasm] → H+ [cytosol] + Potassium [periplasm]
   Genes: WP_013651417.1 or WP_013653300.1 or WP_013653548.1 or WP_013654131.1

33. Manganese (Mn+2) transport out via proton antiport (periplasm)
   Mn2+ [cytosol] + H+ [periplasm] → H+ [cytosol] + Mn2+ [periplasm]
   Genes: WP_013651009.1 or WP_085997606.1

34. Manganese transport in via permease (no H+)
   Mn2+ [periplasm] → Mn2+ [cytosol]
   Genes: WP_013651742.1

35. Nickle (Ni+2) ABC transporter (periplasm), EC 3.6.3.24
   ATP [cytosol] + H2O [cytosol] + Nickel [cytosol] → ADP [cytosol] + H+ [cytosol] + Phosphate [cytosol] + Nickel [periplasm]
   Genes: WP_013654747.1

36. Nickel (+2) transport in via permease (no H+)
   Nickel [periplasm] → Nickel [cytosol]
   Genes: WP_013654019.1

37. Nickle (Ni+2) transport out via proton antiport (periplasm)
   Nickel [cytosol] + H+ [periplasm] → H+ [cytosol] + Nickel [periplasm]
   Genes: WP_013651009.1 or WP_085997606.1

38. Nickel transport via ABC system (uptake, periplasm), EC 3.6.3.24
   ATP [cytosol] + H2O [cytosol] + Nickel [periplasm] → ADP [cytosol] + H+ [cytosol] + Nickel [cytosol] + Phosphate [cytosol]
   Genes: WP_013652187.1 and WP_013652188.1 and WP_013652190.1

39. Zinc (Zn+2) ABC transporter, efflux (periplasm), EC 3.6.3.5
   ATP [cytosol] + H2O [cytosol] + Zinc [cytosol] → ADP [cytosol] + H+ [cytosol] + Phosphate [cytosol] + Zinc [periplasm]
   Genes: WP_013654747.1

40. Zinc transport in via permease (no H+)
   Zinc [periplasm] → Zinc [cytosol]
   Genes: WP_013651742.1

41. Zinc (Zn+2) transport out via proton antiport (periplasm)
   Zinc [cytosol] + H+ [periplasm] → H+ [cytosol] + Zinc [periplasm]
   Genes: WP_013651009.1 or WP_085997606.1

42. Zinc (Zn+2) transport via ABC system (periplasm), EC 3.6.3.5
   ATP [cytosol] + H2O [cytosol] + Zinc [periplasm] → ADP [cytosol] + H+ [cytosol] + Phosphate [cytosol] + Zinc [cytosol]
   Genes: WP_013653442.1 and WP_013653444.1 and WP_049792591.1

Genes: WP_013652199.1, WP_013654747.1, WP_013651009.1, WP_085997606.1, WP_013651742.1, WP_013652109.1, WP_013654744.1, WP_013652187.1, WP_013652188.1, WP_013652190.1, WP_013654019.1, WP_021099112.1, WP_013653025.1, WP_013652937.1, WP_013654245.1, WP_013654246.1, WP_013652782.1, WP_013653041.1, WP_041375442.1, WP_013651417.1, WP_013653300.1, WP_013653548.1, WP_013654131.1, WP_013652544.1, WP_013653367.1, WP_013653309.1, WP_013653310.1, WP_013653311.1, WP_013652152.1, WP_013652155.1, WP_041375422.1, WP_041375423.1, WP_013653744.1, WP_041375378.1, WP_013653741.1, WP_013653442.1, WP_013653444.1, WP_049792591.1